A KEGG organism pathway
Organism: Carlito syrichta (Philippine tarsier) (Eukaryotes > Animals > Mammals > Primates)
The steps and any description are KEGG's general ones. This genome's genes are matched to them by orthology.

[Interactions and regulation (reference wiring, genes placed by orthology)]
EGFR activates SHC1/SHC3/SHC4 and PIK3CD group (PIK3CD, PIK3CA, PIK3CB, PIK3R1, PIK3R3).
EGFR indirectly activates PLCG1/PLCG2.
SHC1/SHC3/SHC4 activates GRB2.
GRB2 activates SOS1/SOS2.
SOS1/SOS2 activates HRAS/KRAS/NRAS.
HRAS/KRAS/NRAS activates ARAF/BRAF/RAF1.
ARAF/BRAF/RAF1 activates MAP2K1/103251709 [MAP2K2] by phosphorylation.
MAP2K1/103251709 [MAP2K2] activates MAPK1/MAPK3 by phosphorylation.
PLCG1/PLCG2 activates D-myo-Inositol 1,4,5-trisphosphate and Diacylglycerol.
Diacylglycerol activates PRKCA/PRKCB/PRKCG.
PRKCA/PRKCB/PRKCG activates ELK1.
PIK3CD group activates Phosphatidylinositol-3,4,5-trisphosphate.
Phosphatidylinositol-3,4,5-trisphosphate activates AKT1/AKT2/103254239 [AKT].
AKT1/AKT2/103254239 [AKT] indirectly activates MTOR.
MTOR activates RPS6KB2/RPS6KB1.
Calcium cation activates PRKCA/PRKCB/PRKCG.
RB1 has lost its interaction with E2F1/E2F2/E2F3.
IGF2 activates IGF1R.
IGF1R activates SHC1/SHC3/SHC4 and PIK3CD group.
TERT activates DNA.
PTEN has lost its interaction with Phosphatidylinositol-3,4,5-trisphosphate.
TP53 has lost its interaction with CDKN1A, 103266579 [GADD45], BAX, BAK1, DDB2 and POLK.
103259932 [CDKN2A] has lost its interaction with the complex of CDK4/103276439 [CDK6] + CCND1.
The complex of CDK4/103276439 [CDK6] + CCND1 phosphorylates RB1.
RB1 dissociates from E2F1/E2F2/E2F3.
TGFB1/TGFB2/TGFB3 activates the complex of TGFBR1 + TGFBR2.
The complex of TGFBR1 + TGFBR2 has lost its interaction with SMAD3/103255534 [SMAD2].
SMAD3/103255534 [SMAD2] binds SMAD4.
WNT1 group (WNT1, WNT2B, WNT2, WNT3A, WNT4, WNT5B, WNT5A, WNT6, WNT7A, WNT7B, WNT8A, WNT9A, WNT9B, WNT10A, WNT10B, WNT11, WNT16) activates the complex of LRP5/LRP6 + FZD7 group (FZD7, FZD3, FZD4, FZD6, FZD9, FZD10, 103257061 [FZD1_7], 103262031 [FZD1_7]).
FZD7 group activates DVL2/DVL3/103250886 [DVL].
DVL2/DVL3/103250886 [DVL] inhibits GSK3B.
Superoxide inhibits KEAP1.
KEAP1 inhibits NFE2L2.
Acrolein inhibits KEAP1.
Hydroperoxyl radical inhibits KEAP1.
4-Hydroxynonenal inhibits KEAP1.
The complex of AXIN1/AXIN2 + APC + GSK3B inhibits the complex of CSNK1A1L/CSNK1A1 + CTNNB1 by phosphorylation.
Hydrogen peroxide inhibits KEAP1.
Nitric oxide inhibits KEAP1.
CTNNB1 activates TCF7 group (TCF7, TCF7L2, LEF1, 103266761 [TCF7L1]).
TCF7 group induces expression of MYC and CCND1.
Hydroxyl radical inhibits KEAP1.
NFE2L2 induces expression of HMOX1, NQO1, MGST2 group (MGST2, GSTO2, GSTO1, GSTM3, MGST3, GSTP1, 103255107 [GST], 103260052 [GST], 103260053 [GST], 103260054 [GST], 103260055 [GST], 103260057 [GST], 103260058 [GST], 103260062 [GST], 103260063 [GST], 103260836 [GST], 103263427 [GST], 103263433 [GST], 103269077 [GST], 103269084 [GST], 103269085 [GST], 103271334 [GST], 103271335 [GST], 103271348 [GST], 103277301 [GST]) and TXNRD1/TXNRD2/TXNRD3.
HGF activates MET.
MET activates GRB2 and GAB1.
GAB1 activates PIK3CD group.
The complex of ARID1B/ARID1A + ACTG1 group (ACTG1, 103252825 [ACTB_G1], 103258260 [ACTB_G1], 103263822 [ACTB_G1]) + PHF10/DPF3/103260887 [DPF1_3] + ACTL6A/ACTL6B + SMARCD2/SMARCD1/SMARCD3 + SMARCE1 binds the complex of SMARCB1 + SMARCC2/SMARCC1 + SMARCA2/SMARCA4.
The complex of SMARCB1 + SMARCC2/SMARCC1 + SMARCA2/SMARCA4 binds the complex of ARID2 + PBRM1 + SMARCE1 + BRD7 + ACTG1 group + ACTL6A/ACTL6B + SMARCD2/SMARCD1/SMARCD3 + PHF10/DPF3/103260887 [DPF1_3].

[Genes]
WNT2B (103257117): protein Wnt-2b [K00182]
WNT2 (103264112): protein Wnt-2 [K00182]
WNT3A (103263952): protein Wnt-3a [K00312]
NQO1 (103272538): NAD(P)H dehydrogenase [quinone] 1 isoform X1 [K00355; EC 1.6.5.2]
WNT4 (103265025): protein Wnt-4 [K00408]
WNT5B (103262227): protein Wnt-5b [K00444]
WNT5A (103270844): protein Wnt-5a [K00444]
WNT6 (103261268): protein Wnt-6 [K00445]
HMOX1 (103251005): heme oxygenase 1 [K00510; EC 1.14.14.18]
WNT7A (103249204): LOW QUALITY PROTEIN: protein Wnt-7a [K00572]
WNT7B (103271330): protein Wnt-7b [K00572]
WNT8A (103261699): protein Wnt-8a [K00714]
103255107: microsomal glutathione S-transferase 1 [K00799; EC 2.5.1.18]
MGST2 (103259883): microsomal glutathione S-transferase 2 isoform X1 [K00799; EC 2.5.1.18]
103260052: glutathione S-transferase A3 isoform X1 [K00799; EC 2.5.1.18]
103260053: glutathione S-transferase A1-like [K00799; EC 2.5.1.18]
103260054: glutathione S-transferase A1-like [K00799; EC 2.5.1.18]
103260055: glutathione S-transferase A2-like [K00799; EC 2.5.1.18]
103260057: glutathione S-transferase A3-like [K00799; EC 2.5.1.18]
103260058: glutathione S-transferase A4 isoform X1 [K00799; EC 2.5.1.18]
103260062: glutathione S-transferase A3-like [K00799; EC 2.5.1.18]
103260063: glutathione S-transferase alpha-4-like [K00799; EC 2.5.1.18]
103260836: glutathione S-transferase theta-4-like [K00799; EC 2.5.1.18]
GSTO2 (103263407): glutathione S-transferase omega-2 isoform X1 [K00799; EC 2.5.1.18]
GSTO1 (103263410): glutathione S-transferase omega-1 isoform X2 [K00799; EC 2.5.1.18]
103263427: glutathione S-transferase Mu 1 isoform X1 [K00799; EC 2.5.1.18]
103263433: glutathione S-transferase Mu 2-like [K00799; EC 2.5.1.18]
103269077: glutathione S-transferase Mu 2 isoform X1 [K00799; EC 2.5.1.18]
GSTM3 (103269078): glutathione S-transferase Mu 3 isoform X1 [K00799; EC 2.5.1.18]
103269084: glutathione S-transferase Mu 2-like [K00799; EC 2.5.1.18]
103269085: glutathione S-transferase Mu 2 isoform X1 [K00799; EC 2.5.1.18]
103271334: glutathione S-transferase theta-2B-like isoform X1 [K00799; EC 2.5.1.18]
103271335: glutathione S-transferase theta-1 isoform X1 [K00799; EC 2.5.1.18]
103271348: LOW QUALITY PROTEIN: glutathione S-transferase theta-3-like [K00799; EC 2.5.1.18]
MGST3 (103273648): microsomal glutathione S-transferase 3 isoform X1 [K00799; EC 2.5.1.18]
103277301: glutathione S-transferase theta-4 [K00799; EC 2.5.1.18]
PIK3CD (103251553): phosphatidylinositol 4,5-bisphosphate 3-kinase catalytic subunit delta isoform isoform X1 [K00922; EC 2.7.1.153]
PIK3CA (103266233): phosphatidylinositol 4,5-bisphosphate 3-kinase catalytic subunit alpha isoform [K00922; EC 2.7.1.153]
PIK3CB (103276054): phosphatidylinositol 4,5-bisphosphate 3-kinase catalytic subunit beta isoform isoform X2 [K00922; EC 2.7.1.153]
WNT9A (103263950): protein Wnt-9a [K01064]
WNT9B (103266311): protein Wnt-9b [K01064]
PTEN (103274296): phosphatidylinositol 3,4,5-trisphosphate 3-phosphatase and dual-specificity protein phosphatase PTEN isoform X1 [K01110; EC 3.1.3.16, 3.1.3.48, 3.1.3.67]
PLCG1 (103262907): 1-phosphatidylinositol 4,5-bisphosphate phosphodiesterase gamma-1 isoform X1 [K01116; EC 3.1.4.11]
WNT10A (103261269): protein Wnt-10a [K01357]
WNT10B (103273455): protein Wnt-10b [K01357]
WNT11 (103260166): protein Wnt-11 [K01384]
WNT16 (103266254): protein Wnt-16 [K01558]
APC (103263000): adenomatous polyposis coli protein isoform X2 [K02085]
CDK4 (103264423): cyclin-dependent kinase 4 [K02089; EC 2.7.11.22]
103276439: cyclin-dependent kinase 6 [K02091; EC 2.7.11.22]
CTNNB1 (103258755): catenin beta-1 isoform X1 [K02105]
AXIN1 (103270394): axin-1 [K02157]
BAX (103256231): apoptosis regulator BAX isoform X1 [K02159]
FZD3 (103272217): frizzled-3 [K02329]
103250886: segment polarity protein dishevelled [K02353]
DVL2 (103263236): segment polarity protein dishevelled homolog DVL-2 isoform X1 [K02353]
DVL3 (103273282): segment polarity protein dishevelled homolog DVL-3 isoform X1 [K02353]
FZD4 (103269658): frizzled-4 [K02354]
FZD6 (103254909): frizzled-6 isoform X1 [K02376]
103257061: frizzled 1/7 [K02432]
103262031: frizzled 1/7 [K02432]
FZD7 (103267611): frizzled-7 [K02432]
TCF7 (103268315): transcription factor 7 isoform X4 [K02620]
PIK3R1 (103262537): phosphatidylinositol 3-kinase regulatory subunit alpha isoform X2 [K02649]
PIK3R3 (103272136): phosphatidylinositol 3-kinase regulatory subunit gamma isoform X2 [K02649]
PRKCA (103269994): protein kinase C alpha type [K02677; EC 2.7.11.13]
HRAS (103250130): GTPase HRas isoform X1 [K02833]
FZD9 (103269630): frizzled-9 [K02842]
FZD10 (103271891): frizzled-10 [K02842]
LRP5 (103263721): low-density lipoprotein receptor-related protein 5 [K03068]
LRP6 (103265210): low-density lipoprotein receptor-related protein 6 [K03068]
GSK3B (103258382): glycogen synthase kinase-3 beta [K03083; EC 2.7.11.26]
SOS1 (103270607): son of sevenless homolog 1 isoform X1 [K03099]
SOS2 (103276422): son of sevenless homolog 2 isoform X2 [K03099]
WNT1 (103273454): proto-oncogene Wnt-1 [K03209]
POLK (103253831): DNA polymerase kappa [K03511; EC 2.7.7.7]
EGFR (103268107): epidermal growth factor receptor [K04361; EC 2.7.10.1]
GRB2 (103275922): growth factor receptor-bound protein 2 isoform X1 [K04364]
BRAF (103271179): serine/threonine-protein kinase B-raf [K04365; EC 2.7.11.1]
RAF1 (103263745): RAF proto-oncogene serine/threonine-protein kinase isoform X3 [K04366; EC 2.7.11.1]
MAP2K1 (103277453): dual specificity mitogen-activated protein kinase kinase 1 [K04368; EC 2.7.12.2]
103251709: dual specificity mitogen-activated protein kinase kinase 2 [K04369; EC 2.7.12.2]
MAPK1 (103265435): mitogen-activated protein kinase 1 isoform X1 [K04371; EC 2.7.11.24]
MAPK3 (103274188): mitogen-activated protein kinase 3 [K04371; EC 2.7.11.24]
ELK1 (103270864): ETS domain-containing protein Elk-1 isoform X1 [K04375]
MYC (103264057): myc proto-oncogene protein [K04377]
AXIN2 (103252794): axin-2 [K04385]
TGFBR2 (103261716): TGF-beta receptor type-2 [K04388; EC 2.7.11.30]
103266579: growth arrest and DNA damage-inducible protein GADD45 alpha-like [K04402]
TP53 (103264637): cellular tumor antigen p53 [K04451]
103254239: RAC-gamma serine/threonine-protein kinase [K04456; EC 2.7.11.1]
AKT1 (103257728): LOW QUALITY PROTEIN: RAC-alpha serine/threonine-protein kinase [K04456; EC 2.7.11.1]
AKT2 (103263958): RAC-beta serine/threonine-protein kinase [K04456; EC 2.7.11.1]
103266761: transcription factor 7-like 1 [K04490]
TCF7L2 (103256089): transcription factor 7-like 2 isoform X3 [K04491]
LEF1 (103252452): lymphoid enhancer-binding factor 1 isoform X2 [K04492]
103255534: mothers against decapentaplegic homolog 2 [K04500]
SMAD4 (103257913): LOW QUALITY PROTEIN: mothers against decapentaplegic homolog 4 [K04501]
CCND1 (103252197): G1/S-specific cyclin-D1 [K04503]
BCL2L1 (103252019): bcl-2-like protein 1 isoform X1 [K04570]
TGFBR1 (103253382): TGF-beta receptor type-1 [K04674; EC 2.7.11.30]
RPS6KB2 (103251539): ribosomal protein S6 kinase beta-2 [K04688; EC 2.7.11.1]
RPS6KB1 (103273417): ribosomal protein S6 kinase beta-1 isoform X1 [K04688; EC 2.7.11.1]
IGF1R (103257652): insulin-like growth factor 1 receptor [K05087; EC 2.7.10.1]
MET (103268739): hepatocyte growth factor receptor isoform X2 [K05099; EC 2.7.10.1]
HGF (103249922): hepatocyte growth factor isoform X1 [K05460]
NFE2L2 (103263178): nuclear factor erythroid 2-related factor 2 isoform X1 [K05638]
ACTG1 (103250241): actin, cytoplasmic 2 [K05692]
103252825: actin, cytoplasmic 2 [K05692]
103258260: actin-like isoform X1 [K05692]
103263822: actin, cytoplasmic 1-like isoform X1 [K05692]
PLCG2 (103267377): 1-phosphatidylinositol 4,5-bisphosphate phosphodiesterase gamma-2 [K05859; EC 3.1.4.11]
SHC1 (103249998): SHC-transforming protein 1 isoform X1 [K06279]
RB1 (103259274): retinoblastoma-associated protein [K06618]
E2F3 (103260979): transcription factor E2F3 [K06620]
103259932: cyclin-dependent kinase inhibitor 2A [K06621]
CDKN1A (103266974): cyclin-dependent kinase inhibitor 1 [K06625]
MTOR (103272291): serine/threonine-protein kinase mTOR [K07203; EC 2.7.11.1]
KRAS (103263630): GTPase KRas isoform X2 [K07827]
NRAS (103259236): GTPase NRas [K07828]
ARAF (103270865): serine/threonine-protein kinase A-Raf isoform X1 [K08845; EC 2.7.11.1]
CSNK1A1L (103250326): casein kinase I [K08957; EC 2.7.11.1]
CSNK1A1 (103265719): casein kinase I isoform X2 [K08957; EC 2.7.11.1]
E2F2 (103264171): transcription factor E2F2 [K09389]
GAB1 (103258336): GRB2-associated-binding protein 1 [K09593]
DDB2 (103261208): DNA damage-binding protein 2 isoform X1 [K10140]
KEAP1 (103252292): kelch-like ECH-associated protein 1 [K10456]
TERT (103271221): telomerase reverse transcriptase [K11126; EC 2.7.7.49]
ACTL6A (103262836): actin-like protein 6A isoform X1 [K11340]
SMARCA2 (103263670): probable global transcription activator SNF2L2 isoform X1 [K11647; EC 5.6.2.-]
SMARCA4 (103271400): transcription activator BRG1 isoform X3 [K11647; EC 5.6.2.-]
SMARCB1 (103268856): SWI/SNF-related matrix-associated actin-dependent regulator of chromatin subfamily B member 1 isoform X1 [K11648]
SMARCC2 (103249537): SWI/SNF complex subunit SMARCC2 [K11649]
SMARCC1 (103273868): SWI/SNF complex subunit SMARCC1 isoform X1 [K11649]
SMARCD2 (103252071): SWI/SNF-related matrix-associated actin-dependent regulator of chromatin subfamily D member 2 [K11650]
SMARCD1 (103264583): SWI/SNF-related matrix-associated actin-dependent regulator of chromatin subfamily D member 1 [K11650]
SMARCD3 (103275303): SWI/SNF-related matrix-associated actin-dependent regulator of chromatin subfamily D member 3 isoform X1 [K11650]
SMARCE1 (103258097): SWI/SNF-related matrix-associated actin-dependent regulator of chromatin subfamily E member 1 isoform X1 [K11651]
ACTL6B (103250381): actin-like protein 6B [K11652]
ARID1B (103254063): AT-rich interactive domain-containing protein 1B isoform X1 [K11653]
ARID1A (103267521): AT-rich interactive domain-containing protein 1A isoform X1 [K11653]
BRD7 (103259339): bromodomain-containing protein 7 [K11723]
PBRM1 (103257241): protein polybromo-1 [K11757]
ARID2 (103256860): AT-rich interactive domain-containing protein 2 [K11765]
TGFB1 (103254633): transforming growth factor beta-1 [K13375]
TGFB2 (103254860): transforming growth factor beta-2 isoform X1 [K13376]
TGFB3 (103260508): transforming growth factor beta-3 [K13377]
IGF2 (103252407): insulin-like growth factor 2 [K13769]
BAK1 (103262464): bcl-2 homologous antagonist/killer [K14021]
SHC3 (103257751): SHC-transforming protein 3 [K17448]
SHC4 (103272388): SHC-transforming protein 4 [K17449]
E2F1 (103253965): transcription factor E2F1 [K17454]
PRKCB (103251444): protein kinase C beta type isoform X1 [K19662; EC 2.7.11.13]
PRKCG (103276479): protein kinase C gamma type [K19663; EC 2.7.11.13]
TXNRD1 (103252914): thioredoxin reductase 1, cytoplasmic [K22182; EC 1.8.1.9]
TXNRD2 (103262082): thioredoxin reductase 2, mitochondrial [K22182; EC 1.8.1.9]
TXNRD3 (103274190): thioredoxin reductase 3 isoform X1 [K22182; EC 1.8.1.9]
PHF10 (103269938): BRG1-associated factor 45A [K22197]
DPF3 (103258558): zinc finger protein DPF3 [K22198]
103260887: zinc finger protein neuro-d4 [K22198]
SMAD3 (103267025): mothers against decapentaplegic homolog 3 isoform X1 [K23605]
GSTP1 (103252256): LOW QUALITY PROTEIN: glutathione S-transferase P [K23790; EC 2.5.1.18]

Name of this pathway: Hepatocellular carcinoma - Carlito syrichta (Philippine tarsier)
KEGG pathway csyr05225
Class: Human Diseases > Cancer: specific types
